Organism: Flavobacterium stagni. Proteins placed by automatic annotation (unreviewed entries).

Sub-pathway: phenylpyruvate from prephenate
Step 1 of 1: prephenate dehydratase (EC 4.2.1.51). Genes: EQG61_09505 (A0A4Q1K834)
  prephenate + H(+) = 3-phenylpyruvate + CO2 + H2O [RHEA:21648]

Pathway: L-phenylalanine biosynthesis (amino-acid biosynthesis) in Flavobacterium stagni.
